Organism: Catharus ustulatus. Proteins placed by automatic annotation (unreviewed entries).

Sub-pathway: glutaryl-CoA from L-lysine
Step 1 of 6: saccharopine dehydrogenase (NAD(+), L-glutamate-forming) (EC 1.5.1.9); saccharopine dehydrogenase (NADP(+), L-lysine-forming) (EC 1.5.1.8). Genes: AASS (A0A8C3VBF9)
  L-saccharopine + NAD(+) + H2O = (S)-2-amino-6-oxohexanoate + L-glutamate + NADH + H(+) [RHEA:24520]
  L-saccharopine + NADP(+) + H2O = L-lysine + 2-oxoglutarate + NADPH + H(+) [RHEA:19373]

Not placed at a step:
Other members. Genes: DLST (A0A8C3UG32), AASS (A0A8C3VBG8)

Pathway: L-lysine degradation via saccharopine pathway (amino-acid degradation) in Catharus ustulatus.
